DUMP biosynthesis in Nitrosomonas supralitoralis

Class: Pyrimidine metabolism. Proteins placed by automatic annotation (unreviewed entries).

Sub-pathway: dUMP from dCTP (dUTP route)
Step 1 of 2: dCTP deaminase (EC 3.5.4.13). Genes: dcd (C7H79_01045, A0A2P7NZF4)
  dCTP + H2O + H(+) = dUTP + NH4(+) [RHEA:22680]
Step 2 of 2: dUTP diphosphatase (EC 3.6.1.23). Genes: dut (C7H79_14015, A0A2P7NSB1)
  dUTP + H2O = dUMP + diphosphate + H(+) [RHEA:10248]
